A KEGG organism pathway
Organism: Agreia sp. COWG (Prokaryotes > Bacteria > Actinomycetota > Agreia)
Projected from a reference pathway through KEGG orthologs, so not all of it need apply to this organism.

[Reactions]
  L-Glutamate => gamma-L-Glutamyl-L-cysteine. ATP + L-Glutamate + L-Cysteine <=> ADP + Orthophosphate + gamma-L-Glutamyl-L-cysteine (R00894, EC 6.3.2.2). Catalysed by glutamate---cysteine ligase / carboxylate-amine ligase: AGREI_0325, AGREI_1092.
  Glutathione => Glutathione disulfide. Hydrogen peroxide + 2 Glutathione <=> Glutathione disulfide + 2 H2O (R00274, EC 1.11.1.9). Catalysed by glutathione peroxidase: btuE (AGREI_2867).
  Cys-Gly => Glycine + L-Cysteine. Cys-Gly + H2O <=> L-Cysteine + Glycine (R00899, EC 3.4.11.1, 3.4.11.2). Catalysed by leucyl aminopeptidase: pepA (AGREI_1652); aminopeptidase N: pepN (AGREI_1197).
  R-S-Cysteinylglycine => S-Substituted L-cysteine + Glycine. R-S-Cysteinylglycine + H2O <=> S-Substituted L-cysteine + Glycine (R04951, EC 3.4.11.1, 3.4.11.2). Catalysed by leucyl aminopeptidase: pepA; aminopeptidase N: pepN.
  NADP+ => NADPH. Isocitrate + NADP+ <=> 2-Oxoglutarate + CO2 + NADPH + H+ (R00267, EC 1.1.1.42). Catalysed by isocitrate dehydrogenase: icd (AGREI_2349).
  NADP+ => NADPH. 6-Phospho-D-gluconate + NADP+ <=> D-Ribulose 5-phosphate + CO2 + NADPH + H+ (R01528, EC 1.1.1.44). Catalysed by 6-phosphogluconate dehydrogenase: AGREI_0003, gndA (AGREI_2128).
  NADP+ => NADPH. beta-D-Glucose 6-phosphate + NADP+ <=> D-Glucono-1,5-lactone 6-phosphate + NADPH + H+ (R02736, EC 1.1.1.363, 1.1.1.49). Catalysed by glucose-6-phosphate 1-dehydrogenase: zwf (AGREI_0884), zwf (AGREI_1529).

This pathway is Glutathione metabolism - Agreia sp. COWG.
KEGG pathway agx00480
Class: Metabolism > Metabolism of other amino acids
